Fatty acid biosynthesis in Onchocerca volvulus

Class: Lipid metabolism. Proteins placed by automatic annotation (unreviewed entries).

Member: very-long-chain 3-oxoacyl-CoA synthase (EC 2.3.1.199). Genes: WBGene00240758 (A0A2K6W0U6), WBGene00241112 (A0A2K6W1B7)
  a very-long-chain acyl-CoA + malonyl-CoA + H(+) = a very-long-chain 3-oxoacyl-CoA + CO2 + CoA [RHEA:32727]
